Urea cycle in Pseudogymnoascus verrucosus

Class: Nitrogen metabolism. Proteins placed by automatic annotation (unreviewed entries).

Sub-pathway: L-ornithine and urea from L-arginine
Step 1 of 1: arginase (EC 3.5.3.1). Genes: CAR1 (VE01_08706, A0A1B8GCD6)
  L-arginine + H2O = urea + L-ornithine [RHEA:20569]
